Organism: Solanum tuberosum
Source: MapMan bin assignment (Mercator4 v7, UniTato)

1 (1):
Soltu.DM.12G007150

Polymeric carboxylase complex (13):
Soltu.DM.03G020470, Soltu.DM.04G020890, Soltu.DM.05G026980, Soltu.DM.09G000740, Soltu.DM.08G009500, Soltu.DM.06G023720, Soltu.DM.04G009800, Soltu.DM.01G003920, Soltu.DM.06G025560, Soltu.DM.01G033260, Soltu.DM.06G010380, Soltu.DM.04G037860, Soltu.DM.12G004800

MapMan bin: Lipid metabolism > fatty acid metabolism > acetyl-CoA carboxylation
Identifier: 5.1.3
Parent bin: Lipid metabolism > fatty acid metabolism
Child terms with annotated genes: 5 > 1 > 3 > 1 (1); Lipid metabolism > fatty acid metabolism > acetyl-CoA carboxylation > polymeric acetyl-CoA carboxylase complex (13)
